Pathway: mRNA surveillance pathway - Serinus canaria (common canary)
KEGG pathway scan03015
Organism: Serinus canaria (common canary) (Eukaryotes > Animals > Birds > Passeriformes)
Genes are placed on KEGG's reference pathway by orthology. The organism may not use every step.
Class: Genetic Information Processing > Translation

The mRNA surveillance pathway is a quality control mechanism that detects and degrades abnormal mRNAs. These pathways include nonsense-mediated mRNA decay (NMD), nonstop mRNA decay (NSD), and no-go decay (NGD). NMD is a mechanism that eliminates mRNAs containing premature translation-termination codons (PTCs). In vertebrates, PTCs trigger efficient NMD when located upstream of an exon junction complex (EJC). Upf3, together with Upf1 and Upf2, may signal the presence of the PTC to the 5'end of the transcript, resulting in decapping and rapid exonucleolytic digestion of the mRNA. In the NSD pathway, which targets mRNAs lacking termination codons, the ribosome is believed to translate through the 3' untranslated region and stall at the end of the poly(A) tail. NSD involves an eRF3-like protein, Ski7p, which is hypothesized to bind the empty A site of the ribosome and recruit the exosome to degrade the mRNA from the 3' end. NGD targets mRNAs with stalls in translation elongation for endonucleolytic cleavage in a process involving the Dom34 and Hbs1 proteins.

Interactions and regulation (reference wiring, genes placed by orthology):
- Key: -> activation, -| inhibition, => induced expression, =| repressed expression, --- binding, -+- dissociation, ..> indirect effect, -/- lost interaction, ... state change.
- NCBP1 --- NCBP2/103824214 [NCBP2]; UPF1
- CLP1 --- PCF11
- the complex of FIP1L1/103816502 [FIP1L1] + CPSF3 + CPSF2 + CPSF4/CPSF4L --- the complex of WDR33 + WDR82 + PPP1CB/PPP1CC/PPP1CA + SSU72
- MSI1/MSI2/DAZAP1 --- PABPC1/PABPC1L/PABPC4
- ETF1 --- the complex of UPF1 + UPF2 + UPF3B/UPF3A
- the complex of UPF1 + UPF2 + UPF3B/UPF3A --- GSPT1
- GSPT1 --- PABPC1/PABPC1L/PABPC4
- SMG1 --- PPP2CA group (PPP2CA, PPP2CB, PPP2R2B, PPP2R2C, PPP2R2A, PPP2R2D, PPP2R3B, PPP2R3A, PPP2R3C, PPP2R5A, PPP2R5E, PPP2R5C, PPP2R5D, 115484937 [PPP2R5]); SMG7
- SMG1 -> UPF1 (phosphorylation, binding/association)
- SMG7 --- SMG5; UPF1
- SMG5 --- UPF1
- PPP2CA group --- SMG5; SMG6
- SMG6 --- UPF1
- HBS1L --- PELO

Genes:
- NCBP1 (103821859): nuclear cap-binding protein subunit 1 [K12882]
- NCBP2 (103815404): nuclear cap-binding protein subunit 2 isoform X2 [K12883]
- 103824214: nuclear cap-binding protein subunit 2 [K12883]
- UPF3B (103816397): regulator of nonsense transcripts 3B [K14328]
- UPF3A (103812387): regulator of nonsense transcripts 3A [K14328]
- RBM8A (103825232): RNA-binding protein 8A [K12876]
- MAGOH (103815035): protein mago nashi homolog [K12877]
- CASC3 (103821751): protein CASC3 [K14323]
- EIF4A3 (103821332): eukaryotic initiation factor 4A-III [K13025; EC 5.6.2.7]
- SAP18 (103827315): histone deacetylase complex subunit SAP18 [K14324]
- PNN (103826539): pinin [K13114]
- RNPS1 (103824362): RNA-binding protein with serine-rich domain 1 [K14325]
- ALYREF (103819915): LOW QUALITY PROTEIN: THO complex subunit 4 [K12881]
- 115484521: LOW QUALITY PROTEIN: THO complex subunit 4-like [K12881]
- 103824337: ATP-dependent RNA helicase DDX19B [K18655; EC 5.6.2.7]
- GLE1 (103819029): nucleoporin GLE1 [K18723]
- NXT2 (103816374): NTF2-related export protein 2 isoform X1 [K14285]
- SRRM1 (103823569): LOW QUALITY PROTEIN: serine/arginine repetitive matrix protein 1 [K13171]
- RNGTT (103819287): mRNA-capping enzyme isoform X1 [K13917; EC 2.7.7.50, 3.6.1.74]
- RNMT (103826451): mRNA cap guanine-N7 methyltransferase [K00565; EC 2.1.1.56]
- TARDBP (103820769): TAR DNA-binding protein 43 [K23600]
- PABPN1L (103816889): embryonic polyadenylate-binding protein 2 [K14396]
- PABPN1 (115484225): polyadenylate-binding protein 2 [K14396]
- CPSF6 (103813677): cleavage and polyadenylation specificity factor subunit 6 isoform X1 [K14398]
- CPSF7 (103822270): cleavage and polyadenylation specificity factor subunit 7 [K14398]
- PAPOLG (103819322): poly(A) polymerase gamma isoform X1 [K14376; EC 2.7.7.19]
- PAPOLA (103826440): poly(A) polymerase alpha isoform X1 [K14376; EC 2.7.7.19]
- CLP1 (103822156): polyribonucleotide 5'-hydroxyl-kinase Clp1 [K14399; EC 2.7.1.78]
- PCF11 (103812500): pre-mRNA cleavage complex 2 protein Pcf11 [K14400]
- CPSF2 (103826468): cleavage and polyadenylation specificity factor subunit 2 [K14402]
- CPSF3 (103820423): cleavage and polyadenylation specificity factor subunit 3 isoform X1 [K14403; EC 3.1.27.-]
- CPSF4 (103817613): cleavage and polyadenylation specificity factor subunit 4 [K14404]
- CPSF4L (103819959): putative cleavage and polyadenylation specificity factor subunit 4-like protein isoform X1 [K14404]
- FIP1L1 (103826187): pre-mRNA 3'-end-processing factor FIP1 [K14405]
- 103816502: pre-mRNA 3'-end-processing factor FIP1-like [K14405]
- WDR33 (103815523): pre-mRNA 3' end processing protein WDR33 isoform X1 [K15542]
- WDR82 (103824293): WD repeat-containing protein 82 [K14962]
- PPP1CB (103817249): serine/threonine-protein phosphatase PP1-beta catalytic subunit [K06269; EC 3.1.3.16]
- PPP1CC (103818147): serine/threonine-protein phosphatase PP1-gamma catalytic subunit [K06269; EC 3.1.3.16]
- PPP1CA (103822255): serine/threonine-protein phosphatase PP1-alpha catalytic subunit [K06269; EC 3.1.3.16]
- SSU72 (103820799): RNA polymerase II subunit A C-terminal domain phosphatase SSU72 [K15544; EC 3.1.3.16]
- CSTF1 (103818757): cleavage stimulation factor subunit 1 isoform X1 [K14406]
- CSTF2 (103816457): cleavage stimulation factor subunit 2 isoform X1 [K14407]
- CSTF3 (103822101): cleavage stimulation factor subunit 3 [K14408]
- MSI1 (103818041): RNA-binding protein Musashi homolog 1 [K14411]
- MSI2 (103820347): RNA-binding protein Musashi homolog 2 isoform X1 [K14411]
- DAZAP1 (108963055): DAZ-associated protein 1 isoform X1 [K14411]
- PABPC1 (103813885): polyadenylate-binding protein 1 [K13126]
- PABPC1L (103818799): polyadenylate-binding protein 1-like [K13126]
- PABPC4 (103823496): polyadenylate-binding protein 4 [K13126]
- ETF1 (103823779): LOW QUALITY PROTEIN: eukaryotic peptide chain release factor subunit 1 [K03265]
- GSPT1 (103817712): eukaryotic peptide chain release factor GTP-binding subunit ERF3A isoform X1 [K03267]
- UPF1 (103824543): regulator of nonsense transcripts 1 isoform X1 [K14326; EC 5.6.2.5, 5.6.2.3]
- UPF2 (103813572): regulator of nonsense transcripts 2 [K14327]
- SMG1 (103817897): serine/threonine-protein kinase SMG1 [K08873; EC 2.7.11.1]
- SMG7 (103814818): protein SMG7 isoform X1 [K14409]
- SMG5 (103824055): protein SMG5 [K11125]
- SMG6 (103820119): telomerase-binding protein EST1A isoform X1 [K11124; EC 3.1.-.-]
- PPP2CA (103817471): serine/threonine-protein phosphatase 2A catalytic subunit alpha isoform [K04382; EC 3.1.3.16]
- PPP2CB (103823422): serine/threonine-protein phosphatase 2A catalytic subunit beta isoform [K04382; EC 3.1.3.16]
- PPP2R2B (103817406): serine/threonine-protein phosphatase 2A 55 kDa regulatory subunit B beta isoform [K04354]
- PPP2R2C (103824110): protein phosphatase 2, regulatory subunit B, gamma isoform X2 [K04354]
- PPP2R2A (103822705): serine/threonine-protein phosphatase 2A 55 kDa regulatory subunit B alpha isoform isoform X1 [K04354]
- PPP2R2D (103814089): serine/threonine-protein phosphatase 2A 55 kDa regulatory subunit B delta isoform [K04354]
- PPP2R3B (103812324): serine/threonine-protein phosphatase 2A regulatory subunit B'' subunit beta isoform X1 [K11583]
- PPP2R3A (103815474): serine/threonine-protein phosphatase 2A regulatory subunit B'' subunit alpha [K11583]
- PPP2R3C (103826933): serine/threonine-protein phosphatase 2A regulatory subunit B'' subunit gamma [K11583]
- PPP2R5A (103821519): serine/threonine-protein phosphatase 2A 56 kDa regulatory subunit alpha isoform [K11584]
- PPP2R5E (103826366): serine/threonine-protein phosphatase 2A 56 kDa regulatory subunit epsilon isoform isoform X2 [K11584]
- PPP2R5C (103826422): serine/threonine-protein phosphatase 2A 56 kDa regulatory subunit gamma isoform isoform X1 [K11584]
- PPP2R5D (103821293): serine/threonine-protein phosphatase 2A 56 kDa regulatory subunit delta isoform isoform X1 [K11584]
- 115484937: serine/threonine-protein phosphatase 2A 56 kDa regulatory subunit delta isoform-like [K11584]
- HBS1L (103820553): HBS1-like protein isoform X1 [K14416]
- PELO (103821088): protein pelota homolog [K06965]

Related pathways:
- Nucleocytoplasmic transport; RNA degradation; Spliceosome
